EMBL GEMs Campylobacter volucris LMG 24379: Transport, Inner Membrane
Organism: Campylobacter volucris LMG 24379
87 reactions and 16 genes.
The model file names no subsystems; reactions are grouped by the subsystem or pathway that their identifiers have in BiGG, VMH, KEGG or MetaCyc, so a group may be only a fragment of its pathway.

- 1,2-Diacyl-sn-glycerol (didodecanoyl, n-C12:0) [periplasm] => 1,2-Diacyl-sn-glycerol (didodecanoyl, n-C12:0) [cytosol]. 1,2 diacylglycerol transport via flipping (periplasm to cytoplasm, n-C12:0), no gene assigned.
- 1,2-Diacyl-sn-glycerol (ditetradecanoyl, n-C14:0) [periplasm] => 1,2-Diacyl-sn-glycerol (ditetradecanoyl, n-C14:0) [cytosol]. 1,2 diacylglycerol transport via flipping (periplasm to cytoplasm, n-C14:0), no gene assigned.
- 1,2-Diacyl-sn-glycerol (ditetradec-7-enoyl, n-C14:1) [periplasm] => 1,2-Diacyl-sn-glycerol (ditetradec-7-enoyl, n-C14:1) [cytosol]. 1,2 diacylglycerol transport via flipping (periplasm to cytoplasm, n-C14:1), no gene assigned.
- 1,2-Diacyl-sn-glycerol (dihexadecanoyl, n-C16:0) [periplasm] => 1,2-Diacyl-sn-glycerol (dihexadecanoyl, n-C16:0) [cytosol]. 1,2 diacylglycerol transport via flipping (periplasm to cytoplasm, n-C16:0), no gene assigned.
- 1,2-Diacyl-sn-glycerol (dihexadec-9-enoyl, n-C16:1) [periplasm] => 1,2-Diacyl-sn-glycerol (dihexadec-9-enoyl, n-C16:1) [cytosol]. 1,2 diacylglycerol transport via flipping (periplasm to cytoplasm, n-C16:1), no gene assigned.
- 1,2-Diacyl-sn-glycerol (dioctadecanoyl, n-C18:0) [periplasm] => 1,2-Diacyl-sn-glycerol (dioctadecanoyl, n-C18:0) [cytosol]. 1,2 diacylglycerol transport via flipping (periplasm to cytoplasm, n-C18:0), no gene assigned.
- 1,2-Diacyl-sn-glycerol (dioctadec-11-enoyl, n-C18:1) [periplasm] => 1,2-Diacyl-sn-glycerol (dioctadec-11-enoyl, n-C18:1) [cytosol]. 1,2 diacylglycerol transport via flipping (periplasm to cytoplasm, n-C18:1), no gene assigned.
- 2-dodecanoyl-sn-glycerol 3-phosphate [periplasm] => 2-dodecanoyl-sn-glycerol 3-phosphate [cytosol]. 2-Acyl-sn-glycero-3-phosphatidate (n-C12:0) transporter via facilitated diffusion (periplasm), no gene assigned.
- 2-tetradecanoyl-sn-glycerol 3-phosphate [periplasm] => 2-tetradecanoyl-sn-glycerol 3-phosphate [cytosol]. 2-Acyl-sn-glycero-3-phosphatidate (n-C14:0) transporter via facilitated diffusion (periplasm), no gene assigned.
- 2-hexadec-9-enoyl-sn-glycerol 3-phosphate [periplasm] => 2-hexadec-9-enoyl-sn-glycerol 3-phosphate [cytosol]. 2-Acyl-sn-glycero-3-phosphatidate (n-C16:1) transporter via facilitated diffusion (periplasm), no gene assigned.
- 2-Acyl-sn-glycero-3-phosphoethanolamine (n-C12:0) [periplasm] => 2-Acyl-sn-glycero-3-phosphoethanolamine (n-C12:0) [cytosol]. 2-Acyl-sn-glycero-3-phosphoethanolamine (n-C12:0) transporter via facilitated diffusion (periplasm), no gene assigned.
- 2-Acyl-sn-glycero-3-phosphoethanolamine (n-C14:0) [periplasm] => 2-Acyl-sn-glycero-3-phosphoethanolamine (n-C14:0) [cytosol]. 2-Acyl-sn-glycero-3-phosphoethanolamine (n-C14:0) transporter via facilitated diffusion (periplasm), no gene assigned.
- 2-Acyl-sn-glycero-3-phosphoethanolamine (n-C14:1) [periplasm] => 2-Acyl-sn-glycero-3-phosphoethanolamine (n-C14:1) [cytosol]. 2-Acyl-sn-glycero-3-phosphoethanolamine (n-C14:1) transporter via facilitated diffusion (periplasm), no gene assigned.
- 2-Acyl-sn-glycero-3-phosphoethanolamine (n-C16:0) [periplasm] => 2-Acyl-sn-glycero-3-phosphoethanolamine (n-C16:0) [cytosol]. 2-Acyl-sn-glycero-3-phosphoethanolamine (n-C16:0) transporter via facilitated diffusion (periplasm), no gene assigned.
- 2-Acyl-sn-glycero-3-phosphoethanolamine (n-C16:1) [periplasm] => 2-Acyl-sn-glycero-3-phosphoethanolamine (n-C16:1) [cytosol]. 2-Acyl-sn-glycero-3-phosphoethanolamine (n-C16:1) transporter via facilitated diffusion (periplasm), no gene assigned.
- 2-Acyl-sn-glycero-3-phosphoethanolamine (n-C18:0) [periplasm] => 2-Acyl-sn-glycero-3-phosphoethanolamine (n-C18:0) [cytosol]. 2-Acyl-sn-glycero-3-phosphoethanolamine (n-C18:0) transporter via facilitated diffusion (periplasm), no gene assigned.
- 2-Acyl-sn-glycero-3-phosphoethanolamine (n-C18:1) [periplasm] => 2-Acyl-sn-glycero-3-phosphoethanolamine (n-C18:1) [cytosol]. 2-Acyl-sn-glycero-3-phosphoethanolamine (n-C18:1) transporter via facilitated diffusion (periplasm), no gene assigned.
- 2-Acyl-sn-glycero-3-phosphoglycerol (n-C12:0) [periplasm] => 2-Acyl-sn-glycero-3-phosphoglycerol (n-C12:0) [cytosol]. 2-Acyl-sn-glycero-3-phosphoglycerol (n-C12:0) transporter via facilitated diffusion (periplasm), no gene assigned.
- 2-Acyl-sn-glycero-3-phosphoglycerol (n-C14:0) [periplasm] => 2-Acyl-sn-glycero-3-phosphoglycerol (n-C14:0) [cytosol]. 2-Acyl-sn-glycero-3-phosphoglycerol (n-C14:0) transporter via facilitated diffusion (periplasm), no gene assigned.
- 2-Acyl-sn-glycero-3-phosphoglycerol (n-C14:1) [periplasm] => 2-Acyl-sn-glycero-3-phosphoglycerol (n-C14:1) [cytosol]. 2-Acyl-sn-glycero-3-phosphoglycerol (n-C14:1) transporter via facilitated diffusion (periplasm), no gene assigned.
- 2-Acyl-sn-glycero-3-phosphoglycerol (n-C16:0) [periplasm] => 2-Acyl-sn-glycero-3-phosphoglycerol (n-C16:0) [cytosol]. 2-Acyl-sn-glycero-3-phosphoglycerol (n-C16:0) transporter via facilitated diffusion (periplasm), no gene assigned.
- 2-Acyl-sn-glycero-3-phosphoglycerol (n-C16:1) [periplasm] => 2-Acyl-sn-glycero-3-phosphoglycerol (n-C16:1) [cytosol]. 2-Acyl-sn-glycero-3-phosphoglycerol (n-C16:1) transporter via facilitated diffusion (periplasm), no gene assigned.
- 2-Acyl-sn-glycero-3-phosphoglycerol (n-C18:0) [periplasm] => 2-Acyl-sn-glycero-3-phosphoglycerol (n-C18:0) [cytosol]. 2-Acyl-sn-glycero-3-phosphoglycerol (n-C18:0) transporter via facilitated diffusion (periplasm), no gene assigned.
- 2-Acyl-sn-glycero-3-phosphoglycerol (n-C18:1) [periplasm] => 2-Acyl-sn-glycero-3-phosphoglycerol (n-C18:1) [cytosol]. 2-Acyl-sn-glycero-3-phosphoglycerol (n-C18:1) transporter via facilitated diffusion (periplasm), no gene assigned.
- Acetate [cytosol] + H+ [cytosol] => Acetate [periplasm] + H+ [periplasm]. Acetate transport out via proton symport (periplasm), no gene assigned.
- Adenine [periplasm] + H+ [periplasm] <=> Adenine [cytosol] + H+ [cytosol]. Adenine transport via proton symport (reversible) (periplasm), encoded by CVOLT_RS02120 or CVOLT_RS02400.
- L-Asparagine [periplasm] + H+ [periplasm] <=> L-Asparagine [cytosol] + H+ [cytosol]. L-asparagine reversible transport via proton symport (periplasm), no gene assigned.
- L-Aspartate [periplasm] + 3 H+ [periplasm] => L-Aspartate [cytosol] + 3 H+ [cytosol]. L-asparate transport via proton symport (3 H) (periplasm), encoded by CVOLT_RS02525.
- CO2 [periplasm] <=> CO2 [cytosol]. CO2 transporter via diffusion (periplasm), spontaneous (no gene).
- P-Cresol [cytosol] + H+ [periplasm] => H+ [cytosol] + P-Cresol [periplasm]. P-cresol transport out via proton antiport (periplasm), no gene assigned.
- L-Carnitine [periplasm] + H+ [periplasm] <=> L-Carnitine [cytosol] + H+ [cytosol]. L-carnitine outward transport (H+ antiport), encoded by CVOLT_RS03510.
- ATP [cytosol] + H2O [cytosol] + Crotonobetaine [periplasm] => ADP [cytosol] + Crotonobetaine [cytosol] + H+ [cytosol] + Phosphate [cytosol]. Crotonobetaine transport via ABC system (periplasm), no gene assigned.
- Crotonobetaine [periplasm] + H+ [periplasm] <=> Crotonobetaine [cytosol] + H+ [cytosol]. Cronobetaine outward transport (H+ antiport), encoded by CVOLT_RS03510.
- Ethanol [periplasm] <=> Ethanol [cytosol]. Ethanol reversible transport via diffusion (periplasm), spontaneous (no gene).
- Formate [cytosol] => Formate [periplasm]. Formate transport via diffusion (cytoplasm to periplasm), no gene assigned.
- Fumarate [periplasm] + 3 H+ [periplasm] => Fumarate [cytosol] + 3 H+ [cytosol]. Fumarate transport via proton symport (3 H) (periplasm), encoded by dcuC or CVOLT_RS02525.
- Succinate [cytosol] + Fumarate [periplasm] <=> Fumarate [cytosol] + Succinate [periplasm]. Succinate:fumarate antiporter (periplasm), encoded by dcuC or CVOLT_RS02525.
- 3 H+ [periplasm] + Succinate [periplasm] => 3 H+ [cytosol] + Succinate [cytosol]. Succintate transport via proton symport (3 H) (periplasm), encoded by CVOLT_RS02525.
- 4-Aminobutanoate [cytosol] + L-Glutamate [periplasm] <=> L-Glutamate [cytosol] + 4-Aminobutanoate [periplasm]. 4-aminobutyrate/glutamate antiport (periplasm), no gene assigned.
- Phosphate [cytosol] + Glycerol 3-phosphate [periplasm] => Glycerol 3-phosphate [cytosol] + Phosphate [periplasm]. Glycerol-3-phosphate : phosphate antiporter (periplasm), no gene assigned.
- Glycerol [cytosol] <=> Glycerol [periplasm]. Glycerol transport via channel (periplasm), spontaneous (no gene).
- Guanine [periplasm] + H+ [periplasm] => Guanine [cytosol] + H+ [cytosol]. Guanine transport in via proton symport (periplasm), encoded by CVOLT_RS02400.
- H2O [periplasm] <=> H2O [cytosol]. H2O transport via diffusion (periplasm), spontaneous (no gene).
- H+ [periplasm] + Hexanoate (n-C6:0) [periplasm] <=> H+ [cytosol] + Hexanoate (n-C6:0) [cytosol]. Hexanoate transport via proton symport, reversible (periplasm), no gene assigned.
- ATP [cytosol] + H2O [cytosol] + KDO(2)-lipid IV(A) [cytosol] => ADP [cytosol] + H+ [cytosol] + Phosphate [cytosol] + KDO(2)-lipid IV(A) [periplasm]. KDO(2)-lipid IV A transport via ABC system (periplasm), encoded by CVOLT_RS03185 or pglK.
- L-alanine-L-glutamate [periplasm] + H+ [periplasm] => L-alanine-L-glutamate [cytosol] + H+ [cytosol]. L-alanyl-L-glutamate transport in via proton symport (periplasm), no gene assigned.
- 3 H+ [periplasm] + L-Malate [periplasm] => 3 H+ [cytosol] + L-Malate [cytosol]. Malate transport via proton symport (3 H) (periplasm), encoded by CVOLT_RS02525.
- Methanol [periplasm] <=> Methanol [cytosol]. Methanol reversible transport via diffusion (periplasm), spontaneous (no gene).
- ATP [cytosol] + H2O [cytosol] + 1,2-didodecanoyl-sn-glycerol 3-phosphate [cytosol] => ADP [cytosol] + H+ [cytosol] + Phosphate [cytosol] + 1,2-didodecanoyl-sn-glycerol 3-phosphate [periplasm]. Phosphatidate transport via ABC system (n-C12:0, periplasm), encoded by CVOLT_RS03185 or pglK.
- ATP [cytosol] + H2O [cytosol] + 1,2-ditetradecanoyl-sn-glycerol 3-phosphate [cytosol] => ADP [cytosol] + H+ [cytosol] + Phosphate [cytosol] + 1,2-ditetradecanoyl-sn-glycerol 3-phosphate [periplasm]. Phosphatidate transport via ABC system (n-C14:0, periplasm), encoded by CVOLT_RS03185 or pglK.
- ATP [cytosol] + H2O [cytosol] + 1,2-ditetradec-7-enoyl-sn-glycerol 3-phosphate [cytosol] => ADP [cytosol] + H+ [cytosol] + Phosphate [cytosol] + 1,2-ditetradec-7-enoyl-sn-glycerol 3-phosphate [periplasm]. Phosphatidate transport via ABC system (n-C14:1, periplasm), encoded by CVOLT_RS03185 or pglK.
- ATP [cytosol] + H2O [cytosol] + 1,2-dihexadecanoyl-sn-glycerol 3-phosphate [cytosol] => ADP [cytosol] + H+ [cytosol] + Phosphate [cytosol] + 1,2-dihexadecanoyl-sn-glycerol 3-phosphate [periplasm]. Phosphatidate transport via ABC system (n-C16:0, periplasm), encoded by CVOLT_RS03185 or pglK.
- ATP [cytosol] + H2O [cytosol] + 1,2-dihexadec-9-enoyl-sn-glycerol 3-phosphate [cytosol] => ADP [cytosol] + H+ [cytosol] + Phosphate [cytosol] + 1,2-dihexadec-9-enoyl-sn-glycerol 3-phosphate [periplasm]. Phosphatidate transport via ABC system (n-C16:1, periplasm), encoded by CVOLT_RS03185 or pglK.
- ATP [cytosol] + H2O [cytosol] + 1,2-dioctadecanoyl-sn-glycerol 3-phosphate [cytosol] => ADP [cytosol] + H+ [cytosol] + Phosphate [cytosol] + 1,2-dioctadecanoyl-sn-glycerol 3-phosphate [periplasm]. Phosphatidate transport via ABC system (n-C18:0, periplasm), encoded by CVOLT_RS03185 or pglK.
- ATP [cytosol] + H2O [cytosol] + 1,2-dioctadec-11-enoyl-sn-glycerol 3-phosphate [cytosol] => ADP [cytosol] + H+ [cytosol] + Phosphate [cytosol] + 1,2-dioctadec-11-enoyl-sn-glycerol 3-phosphate [periplasm]. Phosphatidate transport via ABC system (n-C18:1, periplasm), encoded by CVOLT_RS03185 or pglK.
- ATP [cytosol] + H2O [cytosol] + Phosphatidylethanolamine (didodecanoyl, n-C12:0) [cytosol] => ADP [cytosol] + H+ [cytosol] + Phosphate [cytosol] + Phosphatidylethanolamine (didodecanoyl, n-C12:0) [periplasm]. Phosphatidylethanolamine transport via ABC system (n-C12:0, periplasm), encoded by CVOLT_RS03185 or pglK.
- ATP [cytosol] + H2O [cytosol] + Phosphatidylethanolamine (ditetradecanoyl, n-C14:0) [cytosol] => ADP [cytosol] + H+ [cytosol] + Phosphate [cytosol] + Phosphatidylethanolamine (ditetradecanoyl, n-C14:0) [periplasm]. Phosphatidylethanolamine transport via ABC system (n-C14:0, periplasm), encoded by CVOLT_RS03185 or pglK.
- ATP [cytosol] + H2O [cytosol] + Phosphatidylethanolamine (ditetradec-7-enoyl, n-C14:1) [cytosol] => ADP [cytosol] + H+ [cytosol] + Phosphate [cytosol] + Phosphatidylethanolamine (ditetradec-7-enoyl, n-C14:1) [periplasm]. Phosphatidylethanolamine transport via ABC system (n-C14:1, periplasm), encoded by CVOLT_RS03185 or pglK.
- ATP [cytosol] + H2O [cytosol] + Phosphatidylethanolamine (dihexadecanoyl, n-C16:0) [cytosol] => ADP [cytosol] + H+ [cytosol] + Phosphate [cytosol] + Phosphatidylethanolamine (dihexadecanoyl, n-C16:0) [periplasm]. Phosphatidylethanolamine transport via ABC system (n-C16:0, periplasm), encoded by CVOLT_RS03185 or pglK.
- ATP [cytosol] + H2O [cytosol] + Phosphatidylethanolamine (dihexadec-9enoyl, n-C16:1) [cytosol] => ADP [cytosol] + H+ [cytosol] + Phosphate [cytosol] + Phosphatidylethanolamine (dihexadec-9enoyl, n-C16:1) [periplasm]. Phosphatidylethanolamine transport via ABC system (n-C16:1, periplasm), encoded by CVOLT_RS03185 or pglK.
- ATP [cytosol] + H2O [cytosol] + Phosphatidylethanolamine (dioctadecanoyl, n-C18:0) [cytosol] => ADP [cytosol] + H+ [cytosol] + Phosphate [cytosol] + Phosphatidylethanolamine (dioctadecanoyl, n-C18:0) [periplasm]. Phosphatidylethanolamine transport via ABC system (n-C18:0, periplasm), encoded by CVOLT_RS03185 or pglK.
- ATP [cytosol] + H2O [cytosol] + Phosphatidylethanolamine (dioctadec-11-enoyl, n-C18:1) [cytosol] => ADP [cytosol] + H+ [cytosol] + Phosphate [cytosol] + Phosphatidylethanolamine (dioctadec-11-enoyl, n-C18:1) [periplasm]. Phosphatidylethanolamine transport via ABC system (n-C18:1, periplasm), encoded by CVOLT_RS03185 or pglK.
- ATP [cytosol] + H2O [cytosol] + Phosphatidylglycerol (didodecanoyl, n-C12:0) [cytosol] => ADP [cytosol] + H+ [cytosol] + Phosphate [cytosol] + Phosphatidylglycerol (didodecanoyl, n-C12:0) [periplasm]. Phosphatidylglycerol transport via ABC system (n-C12:0, periplasm), encoded by CVOLT_RS03185 or pglK.
- ATP [cytosol] + H2O [cytosol] + Phosphatidylglycerol (ditetradecanoyl, n-C14:0) [cytosol] => ADP [cytosol] + H+ [cytosol] + Phosphate [cytosol] + Phosphatidylglycerol (ditetradecanoyl, n-C14:0) [periplasm]. Phosphatidylglycerol transport via ABC system (n-C14:0, periplasm), encoded by CVOLT_RS03185 or pglK.
- ATP [cytosol] + H2O [cytosol] + Phosphatidylglycerol (ditetradec-7-enoyl, n-C14:1) [cytosol] => ADP [cytosol] + H+ [cytosol] + Phosphate [cytosol] + Phosphatidylglycerol (ditetradec-7-enoyl, n-C14:1) [periplasm]. Phosphatidylglycerol transport via ABC system (n-C14:1, periplasm), encoded by CVOLT_RS03185 or pglK.
- ATP [cytosol] + H2O [cytosol] + Phosphatidylglycerol (dihexadecanoyl, n-C16:0) [cytosol] => ADP [cytosol] + H+ [cytosol] + Phosphate [cytosol] + Phosphatidylglycerol (dihexadecanoyl, n-C16:0) [periplasm]. Phosphatidylglycerol transport via ABC system (n-C16:0, periplasm), encoded by CVOLT_RS03185 or pglK.
- ATP [cytosol] + H2O [cytosol] + Phosphatidylglycerol (dihexadec-9-enoyl, n-C16:1) [cytosol] => ADP [cytosol] + H+ [cytosol] + Phosphate [cytosol] + Phosphatidylglycerol (dihexadec-9-enoyl, n-C16:1) [periplasm]. Phosphatidylglycerol transport via ABC system (n-C16:1, periplasm), encoded by CVOLT_RS03185 or pglK.
- ATP [cytosol] + H2O [cytosol] + Phosphatidylglycerol (dioctadecanoyl, n-C18:0) [cytosol] => ADP [cytosol] + H+ [cytosol] + Phosphate [cytosol] + Phosphatidylglycerol (dioctadecanoyl, n-C18:0) [periplasm]. Phosphatidylglycerol transport via ABC system (n-C18:0, periplasm), encoded by CVOLT_RS03185 or pglK.
- ATP [cytosol] + H2O [cytosol] + Phosphatidylglycerol (dioctadec-11-enoyl, n-C18:1) [cytosol] => ADP [cytosol] + H+ [cytosol] + Phosphate [cytosol] + Phosphatidylglycerol (dioctadec-11-enoyl, n-C18:1) [periplasm]. Phosphatidylglycerol transport via ABC system (n-C18:1, periplasm), encoded by CVOLT_RS03185 or pglK.
- ATP [cytosol] + H2O [cytosol] + Protoheme [cytosol] => ADP [cytosol] + H+ [cytosol] + Phosphate [cytosol] + Protoheme [periplasm]. Protoheme transport via ABC system (periplasm) (EC 3.6.3.41), encoded by tgt and secD and yajC.
- Sodium [periplasm] + Propionate (n-C3:0) [periplasm] => Sodium [cytosol] + Propionate (n-C3:0) [cytosol]. Na+/Propionate symporter (periplasm), no gene assigned.
- H+ [periplasm] + L-Proline [periplasm] <=> H+ [cytosol] + L-Proline [cytosol]. L-proline reversible transport via proton symport (periplasm), encoded by CVOLT_RS03510.
- ATP [cytosol] + H2O [cytosol] + Putrescine [periplasm] => ADP [cytosol] + H+ [cytosol] + Phosphate [cytosol] + Putrescine [cytosol]. Putrescine transport via ABC system (periplasm) (EC 3.6.3.31), encoded by CVOLT_RS06395.
- Ornithine [cytosol] + Putrescine [periplasm] <=> Putrescine [cytosol] + Ornithine [periplasm]. Putrescine/ornithine antiporter (periplasm), no gene assigned.
- H+ [periplasm] + Pyruvate [periplasm] <=> H+ [cytosol] + Pyruvate [cytosol]. Pyruvate reversible transport via proton symport (periplasm), no gene assigned.
- H+ [periplasm] + L-Serine [periplasm] <=> H+ [cytosol] + L-Serine [cytosol]. L-serine reversible transport via proton symport (periplasm), no gene assigned.
- Sodium [periplasm] + L-Serine [periplasm] => Sodium [cytosol] + L-Serine [cytosol]. L-serine via sodium symport (periplasm), encoded by sstT.
- H+ [periplasm] + Shikimate [periplasm] => H+ [cytosol] + Shikimate [cytosol]. Shikimate transport in via proton symport (periplasm), encoded by WP_039666026.1.
- Spermidine [cytosol] + H+ [periplasm] => H+ [cytosol] + Spermidine [periplasm]. Spermidine transport out via proton antiport (periplasm), encoded by (CVOLT_RS05340 and WP_039665785.1) or (CVOLT_RS05340 and CVOLT_RS06400).
- D-tartrate [periplasm] <=> D-tartrate [cytosol]. D Tartrate facilitated transport periplasm, no gene assigned.
- 3 H+ [periplasm] + D-tartrate [periplasm] => 3 H+ [cytosol] + D-tartrate [cytosol]. D-tartrate transport via proton symport (3 H) (periplasm), encoded by CVOLT_RS02525.
- H+ [periplasm] + L-Threonine [periplasm] <=> H+ [cytosol] + L-Threonine [cytosol]. L-threonine reversible transport via proton symport (periplasm), no gene assigned.
- Sodium [periplasm] + L-Threonine [periplasm] => Sodium [cytosol] + L-Threonine [cytosol]. L-threonine  via sodium symport (periplasm), encoded by sstT.
- H+ [periplasm] + L-Valine [periplasm] <=> H+ [cytosol] + L-Valine [cytosol]. L-valine reversible transport via proton symport (periplasm), no gene assigned.
- H+ [periplasm] + Xanthine [periplasm] => H+ [cytosol] + Xanthine [cytosol]. Xanthine transport in via proton symport (periplasm), encoded by CVOLT_RS02400.
- D-Carnitine [periplasm] + H+ [periplasm] <=> D-Carnitine [cytosol] + H+ [cytosol]. D-carnitine outward transport (H+ antiport), encoded by CVOLT_RS03510.
- D-Carnitine [cytosol] + L-Carnitine [periplasm] => L-Carnitine [cytosol] + D-Carnitine [periplasm]. L-carnitine/D-carnitine antiporter (periplasm), no gene assigned.